Non-phosphorylated Entner-Doudoroff pathway in Chitinibacter bivalviorum 2T18

Genome GCF_013403565.1 (Betaproteobacteria); 2 of 11 orthologous groups present.

- GntK, Gluconate kinase (COG3265; EC 2.7.1.12): HQ393_RS05560 (WP_179357845.1, 171 aa)
  D-gluconate + ATP = 6-phospho-D-gluconate + ADP + H(+)
- GarK, Glycerate 2-kinase (COG1929; EC 2.7.1.165): HQ393_RS14515 (WP_179355927.1, 85 aa)
  (R)-glycerate + ATP = (2R)-2-phosphoglycerate + ADP + H(+)
Not found in this genome: Gdh (COG1063), Gld (COG2303), Gnl (COG3386), GntF (COG1070), Gad (COG4948), CutA (COG1529), CutB (COG1319), CutC (COG2080), GckA (COG2379)
